Pathway: Pentose and glucuronate interconversions - Psychrobacter urativorans
KEGG pathway pur00040
Organism: Psychrobacter urativorans (Prokaryotes > Bacteria > other Gammaproteobacteria > Psychrobacter)
Projected from a reference pathway through KEGG orthologs, so not all of it need apply to this organism.
Class: Metabolism > Carbohydrate metabolism

## Reactions
  UDP-glucose <=> UDP-glucuronate. UDP-glucose + H2O + 2 NAD+ <=> UDP-glucuronate + 2 NADH + 2 H+ (R00286, EC 1.1.1.22). Catalysed by UDPglucose 6-dehydrogenase: AOC03_07005.
  D-Glucose 1-phosphate => UDP-glucose. UTP + D-Glucose 1-phosphate <=> Diphosphate + UDP-glucose (R00289, EC 2.7.7.9). Catalysed by UTP--glucose-1-phosphate uridylyltransferase: AOC03_06995.
  D-Ribulose 5-phosphate <=> D-Xylulose 5-phosphate (R01529, EC 5.1.3.1). Catalysed by ribulose-phosphate 3-epimerase: AOC03_04055.
